Pathway: Other glycan degradation - Thermotoga maritima MSB8
KEGG pathway tmm00511
Organism: Thermotoga maritima MSB8 (Prokaryotes > Bacteria > Thermotogota > Thermotoga)
Genes are placed on KEGG's reference pathway by orthology. The organism may not use every step.
Class: Metabolism > Glycan biosynthesis and metabolism

## Genes
  Tmari_1200: Beta-galactosidase [K01190; EC 3.2.1.23]
  Tmari_1866: Alpha-mannosidase [K01191; EC 3.2.1.24]
  Tmari_1238: hypothetical protein [K01191; EC 3.2.1.24]
  Tmari_1633: Beta-mannosidase [K01192; EC 3.2.1.25]
  Tmari_0304: Alpha-L-fucosidase [K01206; EC 3.2.1.51]
